Organism: Symmachiella dynata. Proteins placed by automatic annotation (unreviewed entries).

Sub-pathway: dimethylallyl diphosphate from (2E)-4-hydroxy-3-methylbutenyl diphosphate
Step 1 of 1: 4-hydroxy-3-methylbut-2-enyl diphosphate reductase (EC 1.17.7.4). Genes: ispH_1 (Mal52_05050, A0A517ZHU6)
  isopentenyl diphosphate + 2 oxidized [2Fe-2S]-[ferredoxin] + H2O = (2E)-4-hydroxy-3-methylbut-2-enyl diphosphate + 2 reduced [2Fe-2S]-[ferredoxin] + 2 H(+) [RHEA:24488]
  dimethylallyl diphosphate + 2 oxidized [2Fe-2S]-[ferredoxin] + H2O = (2E)-4-hydroxy-3-methylbut-2-enyl diphosphate + 2 reduced [2Fe-2S]-[ferredoxin] + 2 H(+) [RHEA:24825]
Step 1 of 1: 4-hydroxy-3-methylbut-2-enyl diphosphate reductase (EC 1.17.7.4). Genes: ispH_2 (Mal52_32280, A0A517ZQH1)
  dimethylallyl diphosphate + 2 oxidized [2Fe-2S]-[ferredoxin] + H2O = (2E)-4-hydroxy-3-methylbut-2-enyl diphosphate + 2 reduced [2Fe-2S]-[ferredoxin] + 2 H(+) [RHEA:24825]
  isopentenyl diphosphate + 2 oxidized [2Fe-2S]-[ferredoxin] + H2O = (2E)-4-hydroxy-3-methylbut-2-enyl diphosphate + 2 reduced [2Fe-2S]-[ferredoxin] + 2 H(+) [RHEA:24488]

Pathway: dimethylallyl diphosphate biosynthesis (isoprenoid biosynthesis) in Symmachiella dynata.
